Peptidoglycan biosynthesis in Janthinobacterium agaricidamnosum NBRC 102515 = DSM 9628

Class: Cell wall biogenesis. Proteins placed by automatic annotation (unreviewed entries).

Member: D-alanine--D-alanine ligase (EC 6.3.2.4). Genes: ddl (GJA_4473, W0VBS7)
  2 D-alanine + ATP = D-alanyl-D-alanine + ADP + phosphate + H(+) [RHEA:11224]
Member: UDP-N-acetylmuramate dehydrogenase (EC 1.3.1.98). Genes: murB (GJA_3913, W0V6S4)
  UDP-N-acetyl-alpha-D-muramate + NADP(+) = UDP-N-acetyl-3-O-(1-carboxyvinyl)-alpha-D-glucosamine + NADPH + H(+) [RHEA:12248]
Member: glutamate racemase (EC 5.1.1.3). Genes: murI (GJA_4265, W0V7R8)
  L-glutamate = D-glutamate [RHEA:12813]
Member: UDP-N-acetylmuramoyl-L-alanine--D-glutamate ligase (EC 6.3.2.9). Genes: murD (GJA_4477, W0V8D9)
  UDP-N-acetyl-alpha-D-muramoyl-L-alanine + D-glutamate + ATP = UDP-N-acetyl-alpha-D-muramoyl-L-alanyl-D-glutamate + ADP + phosphate + H(+) [RHEA:16429]
Member: UDP-N-acetylglucosamine 1-carboxyvinyltransferase (EC 2.5.1.7). Genes: murA (GJA_68, W0UYL1)
  phosphoenolpyruvate + UDP-N-acetyl-alpha-D-glucosamine = UDP-N-acetyl-3-O-(1-carboxyvinyl)-alpha-D-glucosamine + phosphate [RHEA:18681]
Member: UDP-N-acetylmuramate--L-alanine ligase (EC 6.3.2.8). Genes: murC (GJA_4474, W0VB23)
  UDP-N-acetyl-alpha-D-muramate + L-alanine + ATP = UDP-N-acetyl-alpha-D-muramoyl-L-alanine + ADP + phosphate + H(+) [RHEA:23372]
Member: UDP-N-acetylmuramoyl-L-alanyl-D-glutamate--2,6-diaminopimelate ligase (EC 6.3.2.13). Genes: murE (GJA_4480, W0VCQ6)
  UDP-N-acetyl-alpha-D-muramoyl-L-alanyl-D-glutamate + meso-2,6-diaminopimelate + ATP = UDP-N-acetyl-alpha-D-muramoyl-L-alanyl-gamma-D-glutamyl-meso-2,6-diaminopimelate + ADP + phosphate + H(+) [RHEA:23676]
Member: peptidoglycan glycosyltransferase (EC 2.4.99.28). Genes: mrcA (GJA_2159, W0V1U1), mtgA (GJA_759, W0V258), GJA_2290 (W0V267), GJA_4338 (W0VAR0), mrdB (GJA_4649, W0VBJ5), mrcA (GJA_4903, W0VC90), ftsW (GJA_4476, W0VCI8)
  [GlcNAc-(1->4)-Mur2Ac(oyl-L-Ala-gamma-D-Glu-L-Lys-D-Ala-D-Ala)](n)-di-trans,octa-cis-undecaprenyl diphosphate + beta-D-GlcNAc-(1->4)-Mur2Ac(oyl-L-Ala-gamma-D-Glu-L-Lys-D-Ala-D-Ala)-di-trans,octa-cis-undecaprenyl diphosphate = [GlcNAc-(1->4)-Mur2Ac(oyl-L-Ala-gamma-D-Glu-L-Lys-D-Ala-D-Ala)](n+1)-di-trans,octa-cis-undecaprenyl diphosphate + di-trans,octa-cis-undecaprenyl diphosphate + H(+) [RHEA:23708]
Member: UDP-N-acetylmuramoyl-tripeptide--D-alanyl-D-alanine ligase (EC 6.3.2.10). Genes: murF (GJA_4479, W0VB29)
  D-alanyl-D-alanine + UDP-N-acetyl-alpha-D-muramoyl-L-alanyl-gamma-D-glutamyl-meso-2,6-diaminopimelate + ATP = UDP-N-acetyl-alpha-D-muramoyl-L-alanyl-gamma-D-glutamyl-meso-2,6-diaminopimeloyl-D-alanyl-D-alanine + ADP + phosphate + H(+) [RHEA:28374]
Member: phospho-N-acetylmuramoyl-pentapeptide-transferase (EC 2.7.8.13). Genes: mraY (GJA_4478, W0VBT2)
  UDP-N-acetyl-alpha-D-muramoyl-L-alanyl-gamma-D-glutamyl-meso-2,6-diaminopimeloyl-D-alanyl-D-alanine + di-trans,octa-cis-undecaprenyl phosphate = di-trans,octa-cis-undecaprenyl diphospho-N-acetyl-alpha-D-muramoyl-L-alanyl-D-glutamyl-meso-2,6-diaminopimeloyl-D-alanyl-D-alanine + UMP [RHEA:28386]
Member: undecaprenyldiphospho-muramoylpentapeptide beta-N-acetylglucosaminyltransferase (EC 2.4.1.227). Genes: murG (GJA_4475, W0VCQ2)
  di-trans,octa-cis-undecaprenyl diphospho-N-acetyl-alpha-D-muramoyl-L-alanyl-D-glutamyl-meso-2,6-diaminopimeloyl-D-alanyl-D-alanine + UDP-N-acetyl-alpha-D-glucosamine = di-trans,octa-cis-undecaprenyl diphospho-[N-acetyl-alpha-D-glucosaminyl-(1->4)]-N-acetyl-alpha-D-muramoyl-L-alanyl-D-glutamyl-meso-2,6-diaminopimeloyl-D-alanyl-D-alanine + UDP + H(+) [RHEA:31227]
Other members. Genes: GJA_245 (W0V0P4), mviN (GJA_3961, W0VBD3), ftsI (GJA_4481, W0VCJ2), mrdA (GJA_4650, W0VD78)
